Organism: Pedobacter suwonensis. Proteins placed by automatic annotation (unreviewed entries).

Sub-pathway: CDP-diacylglycerol from sn-glycerol 3-phosphate
Step 3 of 3: phosphatidate cytidylyltransferase (EC 2.7.7.41). Genes: SAMN04488511_103389 (A0A1I0SVS4)
  a 1,2-diacyl-sn-glycero-3-phosphate + CTP + H(+) = a CDP-1,2-diacyl-sn-glycerol + diphosphate [RHEA:16229]

Pathway: CDP-diacylglycerol biosynthesis (phospholipid metabolism) in Pedobacter suwonensis.
